# Benzoate degradation - Kozakia baliensis
KEGG pathway kba00362
Organism: Kozakia baliensis (Prokaryotes > Bacteria > Alphaproteobacteria > Kozakia)
The steps and any description are KEGG's general ones. This genome's genes are matched to them by orthology.
Class: Metabolism > Xenobiotics biodegradation and metabolism

## Reactions
* Cyclohexane-1-carboxylate => trans-4-Hydroxycyclohexanecarboxylate. Cyclohexane-1-carboxylate + 2 Reduced ferredoxin + Oxygen + 2 H+ <=> trans-4-Hydroxycyclohexanecarboxylate + 2 Oxidized ferredoxin + H2O (R13327, EC 1.14.15.40). Catalysed by ferredoxin, 2Fe-2S: A0U89_02590.
* (S)-3-Hydroxybutanoyl-CoA => Acetoacetyl-CoA. (S)-3-Hydroxybutanoyl-CoA + NADP+ <=> Acetoacetyl-CoA + NADPH + H+ (R01976, EC 1.1.1.157). Catalysed by 3-hydroxybutyryl-CoA dehydrogenase: A0U89_08690.

## Compounds on the reference map, across all species
Pyruvate; Acetyl-CoA; Oxaloacetate; Acetaldehyde; Catechol; Succinyl-CoA; Phenol; 4-Hydroxybenzoate; Benzoate; 2,3-Dihydroxybenzoate; 3,4-Dihydroxybenzoate; Acetoacetyl-CoA; Benzoyl-CoA; Glutaryl-CoA; Hydroquinone; 3-Hydroxybenzoate; 2-Hydroxy-2,4-pentadienoate; 2,5-Dihydroxybenzoate; 2-Hydroxymuconate semialdehyde; 3-Oxoadipate; Crotonoyl-CoA; Pimeloyl-CoA; (S)-3-Hydroxybutanoyl-CoA; 3-Carboxy-cis,cis-muconate; 2-Carboxy-2,5-dihydro-5-oxofuran-2-acetate; Benzene; Resorcinol; 2-Maleylacetate; 3-Oxoadipyl-CoA; Glutaconyl-1-CoA; cis,cis-Muconate; 2-Hydroxymuconate; 4-Methoxybenzoate; Benzene-1,2,4-triol; 4-Hydroxybenzoyl-CoA; gamma-Oxalocrotonate; 2-Oxo-2,3-dihydrofuran-5-acetate; 4-Hydroxy-2-oxopentanoate; 2-Pyrone-4,6-dicarboxylate; 3-Hydroxy-cis,cis-muconate; 4-Oxocyclohexanecarboxylate; cis-1,2-Dihydrobenzene-1,2-diol; 4-Carboxy-4-hydroxy-2-oxoadipate; (1E,3E)-4-Hydroxybuta-1,3-diene-1,2,4-tricarboxylate; trans-4-Hydroxycyclohexanecarboxylate; (1E)-4-Oxobut-1-ene-1,2,4-tricarboxylate; 3-Carboxy-2-hydroxymuconate semialdehyde; 4-Carboxy-2-hydroxymuconate semialdehyde; 3-Carboxy-2,5-dihydro-5-oxofuran-2-acetate; 2-Hydroxy-2-hydropyrone-4,6-dicarboxylate; Parapyruvate; 4-Methylene-2-oxoglutarate; (1R,6S)-1,6-Dihydroxycyclohexa-2,4-diene-1-carboxylate; Cyclohexa-1,5-diene-1-carbonyl-CoA; 2-Aminobenzenesulfonate; 3-Sulfocatechol; 3-Hydroxypimeloyl-CoA; 3-Oxopimeloyl-CoA; 6-Carboxyhex-2-enoyl-CoA; 6-Hydroxycyclohex-1-ene-1-carbonyl-CoA; Cyclohexa-2,5-diene-1-carbonyl-CoA; Cyclohexa-1,4-diene-1-carbonyl-CoA; Cyclohex-1-ene-1-carbonyl-CoA; 2-Hydroxycyclohexane-1-carbonyl-CoA; 2-Oxocyclohexane-1-carbonyl-CoA; 6-Oxocyclohex-1-ene-1-carbonyl-CoA; Cyclohexane-1-carboxylate; Cyclohexane-1-carbonyl-CoA; 5-Carboxy-2-pentenoyl-CoA; (S)-5-Oxo-2,5-dihydrofuran-2-acetate; 3,4-Didehydroadipyl-CoA; 3,4-Didehydroadipyl-CoA semialdehyde; 2,3-Epoxy-2,3-dihydrobenzoyl-CoA; 2,6-Dihydroxybenzoate; cis-4-Hydroxycyclohexane-1-carboxylate; 4-Oxocyclohex-2-ene-1-carboxylate; 4-Oxocyclohex-2,5-dienecarboxylate

## Related pathways
* Glycolysis / Gluconeogenesis; Citrate cycle (TCA cycle); Tyrosine metabolism; Phenylalanine metabolism; Chlorocyclohexane and chlorobenzene degradation; Folate biosynthesis
